Protoporphyrin-IX biosynthesis in Talaromyces pinophilus

Class: Porphyrin-containing compound metabolism. Proteins placed by automatic annotation (unreviewed entries).

Sub-pathway: 5-aminolevulinate from glycine
Step 1 of 1: 5-aminolevulinate synthase (EC 2.3.1.37). Genes: TCE0_018f04728 (A0A510NVE6), TCE0_034f09978 (A0A6V8HKJ1)
  succinyl-CoA + glycine + H(+) = 5-aminolevulinate + CO2 + CoA [RHEA:12921]

Sub-pathway: coproporphyrinogen-III from 5-aminolevulinate
Step 1 of 4: porphobilinogen synthase (EC 4.2.1.24). Genes: TCE0_042f14143 (A0A6V8HH64)
  2 5-aminolevulinate = porphobilinogen + 2 H2O + H(+) [RHEA:24064]
Step 2 of 4: hydroxymethylbilane synthase (EC 2.5.1.61). Genes: TCE0_015r01844 (A0A6V8H520)
  4 porphobilinogen + H2O = hydroxymethylbilane + 4 NH4(+) [RHEA:13185]
Step 4 of 4: uroporphyrinogen decarboxylase (EC 4.1.1.37). Genes: TCE0_033f08529 (A0A6V8HCH5)
  uroporphyrinogen III + 4 H(+) = coproporphyrinogen III + 4 CO2 [RHEA:19865]
  uroporphyrinogen I + 4 H(+) = coproporphyrinogen I + 4 CO2 [RHEA:31239]

Sub-pathway: protoporphyrin-IX from protoporphyrinogen-IX
Step 1 of 1: protoporphyrinogen oxidase (EC 1.3.3.4). Genes: TCE0_017r04559 (A0A6V8H4X1)
  protoporphyrinogen IX + 3 O2 = protoporphyrin IX + 3 H2O2 [RHEA:25576]

Not placed at a step:
Other members. Genes: TCE0_018f05970 (A0A510NWP5), TCE0_039r13202 (A0A6N4SLS5)
